Organism: Rattus norvegicus (translated from human by orthology)
Modification: methylation

Substrates and sites (the sources may list a subunit or partner of the modifying enzyme):
- Q6LED0: Lys28 [SIGNOR; PMID 24987060]

Enzyme: Aebp2